microRNA family: miR-151 (seed UAGACUG)
Species: Pan troglodytes
Database: TargetScanHuman 8.0
Description: Members: ptr-miR-151 CUAGACUGAAGCUCCUUGAGG
Method: default predictions from seed matches in 3' UTRs; a lower score predicts stronger repression; sites lie in this species' sequence aligned to the human 3' UTR, and genes are matched by the human symbol

Cumulative weighted context++ score -0.4 or lower (16):
- CLK1 (CDC like kinase 1)
- CRK (CRK proto-oncogene, adaptor protein)
- CYP7B1 (cytochrome P450 family 7 subfamily B member 1)
- DEUP1 (deuterosome assembly protein 1)
- MEX3C (mex-3 RNA binding family member C)
- PANK2 (pantothenate kinase 2)
- PFN2 (profilin 2)
- RFESD (Rieske Fe-S domain containing)
- RYBP (RING1 and YY1 binding protein)
- SIX1 (SIX homeobox 1)
- SOCS5 (suppressor of cytokine signaling 5)
- TMED7-TICAM2
- TRA2B (transformer 2 beta homolog)
- UPP2 (uridine phosphorylase 2)
- YTHDF3 (YTH N6-methyladenosine RNA binding protein F3)
- ZMAT1 (zinc finger matrin-type 1)

Score from -0.4 to -0.2 (36):
AKT3, ATP2A2, C6orf106, CALD1, CASD1, CHL1, CLASP2, CREBRF, DECR1, DLC1, FSTL3, FXR1, GABRB1, GHR, HIF1A, IFRG15, KLF12, LAMTOR3, MYLK4, NEURL1B, NIPAL2, NPAS3, NPL, PAPOLG, PITPNA,
PKIA, PPP1R16B, PRKAA2, PTGER3, SRD5A1, TMEM98, TMX1, TWIST1, UNC5B, VCF1, ZFPM2

Score weaker than -0.2, or not scored (56):
- TANC2 (tetratricopeptide repeat, ankyrin repeat and coiled-coil containing 2)
- ADAMTS15 (ADAM metallopeptidase with thrombospondin type 1 motif 15)
- USP6NL (USP6 N-terminal like)
- RC3H1 (ring finger and CCCH-type domains 1)
- TRPM3 (transient receptor potential cation channel subfamily M member 3)
- AGO3 (argonaute RISC catalytic component 3)
- POU4F1 (POU class 4 homeobox 1)
- SPATS2 (spermatogenesis associated serine rich 2)
- IDE (insulin degrading enzyme)
- PSME3 (proteasome activator subunit 3)
- IL17A (interleukin 17A)
- ZNF292 (zinc finger protein 292)
- ZKSCAN1 (zinc finger with KRAB and SCAN domains 1)
- NRAS (NRAS proto-oncogene, GTPase)
- ST8SIA2 (ST8 alpha-N-acetyl-neuraminide alpha-2,8-sialyltransferase 2)
- PKNOX1 (PBX/knotted 1 homeobox 1)
- PLXNA4 (plexin A4)
- ENPP1 (ectonucleotide pyrophosphatase/phosphodiesterase 1)
- NAV3 (neuron navigator 3)
- ATM (ATM serine/threonine kinase)
- INSR (insulin receptor)
- GAN (gigaxonin)
- TP53 (tumor protein p53)
- CALCR (calcitonin receptor)
- FRK (fyn related Src family tyrosine kinase)
- PURB (purine rich element binding protein B)
- PDHA1 (pyruvate dehydrogenase E1 subunit alpha 1)
- HHIP (hedgehog interacting protein)
- UBE2N (ubiquitin conjugating enzyme E2 N)
- ZNF704 (zinc finger protein 704)
- FTO (FTO alpha-ketoglutarate dependent dioxygenase)
- CALN1 (calneuron 1)
- MFAP5 (microfibril associated protein 5)
- TNIK (TRAF2 and NCK interacting kinase)
- NAPEPLD (N-acyl phosphatidylethanolamine phospholipase D)
- HK2 (hexokinase 2)
- ABCA9 (ATP binding cassette subfamily A member 9)
- CEP41 (centrosomal protein 41)
- RPS6KA3 (ribosomal protein S6 kinase A3)
- ZFAND5 (zinc finger AN1-type containing 5)
- AGO2 (argonaute RISC catalytic component 2)
- VAMP1 (vesicle associated membrane protein 1)
- RPA1 (replication protein A1)
- RP11-644F5.10
- EFNA3 (ephrin A3)
- STRN3 (striatin 3)
- PDE3A (phosphodiesterase 3A)
- NUFIP2 (nuclear FMR1 interacting protein 2)
- CYLD (CYLD lysine 63 deubiquitinase)
- SETBP1 (SET binding protein 1)
- SLC44A1 (solute carrier family 44 member 1)
- ELMO1 (engulfment and cell motility 1)
- SP3 (Sp3 transcription factor)
- FIGN (fidgetin, microtubule severing factor)
- SEPTIN7 (septin 7)
- RANBP17 (RAN binding protein 17)
